TCA cycle in Nicoliella spurrieriana SGEP1 A5

Genome GCF_023380205.1 (Bacilli); 5 of 16 orthologous groups present.

- LeuB, Isocitrate dehydrogenase (COG0473; EC 1.1.1.42): MOO44_RS03940 (WP_260117121.1, 344 aa)
- SdhA, Succinate dehydrogenase, flavoprotein subunit (COG1053; EC 1.3.5.1): MOO44_RS04040 (WP_260117138.1, 466 aa)
- FumC, Fumarase hydratase, class II (COG0114; EC 4.2.1.2): MOO44_RS04220 (WP_260117168.1, 458 aa)
- Mdh, Malate dehydrogenase (COG0039; EC 1.1.1.37): MOO44_RS00670 (WP_260115994.1, 311 aa), MOO44_RS02465 (WP_260116851.1, 316 aa), MOO44_RS03675 (WP_260117069.1, 306 aa), MOO44_RS07570 (WP_260116529.1, 306 aa)
- AllD, Malate dehydrogenase (COG2055; EC 1.1.1.37): MOO44_RS01370 (WP_260115805.1, 362 aa)
Not found in this genome: GltA (COG0372), AcnA (COG1048), AcnB (COG1049), Icd (COG0538), IcdM (COG2838), SucA (COG0567), SucD (COG0074), SucC (COG0045), SdhB/FrdB (COG0479), TtdA (COG1951), FumA (COG1838)
